Lipid metabolism > lipid degradation > phospholipase activities > phospholipase D activities
Vanilla planifolia, MapMan bin assignment (PLAZA 5.0)

Identifier: 5.7.2.4
Parent bin: Lipid metabolism > lipid degradation > phospholipase activities
Child terms with annotated genes: Lipid metabolism > lipid degradation > phospholipase activities > phospholipase D activities > phospholipase D (PLD-alpha) (3); Lipid metabolism > lipid degradation > phospholipase activities > phospholipase D activities > phospholipase D (PLD-beta/gamma) (1); Lipid metabolism > lipid degradation > phospholipase activities > phospholipase D activities > phospholipase D (PLD-delta) (1); Lipid metabolism > lipid degradation > phospholipase activities > phospholipase D activities > phospholipase D (PLD-zeta) (1)

Lipid metabolism > lipid degradation > phospholipase activities > phospholipase D activities > phospholipase D (PLD-alpha) (3):
- HPP92_008765
- HPP92_010343
- HPP92_019940

Lipid metabolism > lipid degradation > phospholipase activities > phospholipase D activities > phospholipase D (PLD-beta/gamma) (1):
HPP92_022122

Lipid metabolism > lipid degradation > phospholipase activities > phospholipase D activities > phospholipase D (PLD-delta) (1):
- HPP92_002043

Lipid metabolism > lipid degradation > phospholipase activities > phospholipase D activities > phospholipase D (PLD-zeta) (1):
HPP92_001312
